Thiamine diphosphate biosynthesis in Tropicimonas isoalkanivorans

Class: Cofactor biosynthesis. Proteins placed by automatic annotation (unreviewed entries).

Sub-pathway: 4-methyl-5-(2-phosphoethyl)-thiazole from 5-(2-hydroxyethyl)-4-methylthiazole
Step 1 of 1: hydroxyethylthiazole kinase (EC 2.7.1.50). Genes: thiM (SAMN04488094_102279, A0A1I1FTL8)
  5-(2-hydroxyethyl)-4-methylthiazole + ATP = 4-methyl-5-(2-phosphooxyethyl)-thiazole + ADP + H(+) [RHEA:24212]

Sub-pathway: thiamine phosphate from 4-amino-2-methyl-5-diphosphomethylpyrimidine and 4-methyl-5-(2-phosphoethyl)-thiazole
Step 1 of 1: thiamine phosphate synthase (EC 2.5.1.3). Genes: thiE (SAMN04488094_102278, A0A1I1FTF8)
  2-[(2R,5Z)-2-carboxy-4-methylthiazol-5(2H)-ylidene]ethyl phosphate + 4-amino-2-methyl-5-(diphosphooxymethyl)pyrimidine + 2 H(+) = thiamine phosphate + CO2 + diphosphate [RHEA:47844]
  2-(2-carboxy-4-methylthiazol-5-yl)ethyl phosphate + 4-amino-2-methyl-5-(diphosphooxymethyl)pyrimidine + 2 H(+) = thiamine phosphate + CO2 + diphosphate [RHEA:47848]
  4-methyl-5-(2-phosphooxyethyl)-thiazole + 4-amino-2-methyl-5-(diphosphooxymethyl)pyrimidine + H(+) = thiamine phosphate + diphosphate [RHEA:22328]

Not placed at a step:
Other members. Genes: SAMN04488094_102277 (A0A1I1FZU1)
